EMBL GEMs Herbaspirillum rhizosphaerae UMS 37: Methylglyoxal Metabolism
Organism: Herbaspirillum rhizosphaerae UMS 37
5 reactions and 10 genes.
The model file names no subsystems; reactions are grouped by the subsystem or pathway that their identifiers have in BiGG, VMH, KEGG or MetaCyc, so a group may be only a fragment of its pathway.

1. Methylglyoxal synthase (MGSA), EC 4.2.3.3
   Dihydroxyacetone phosphate → Methylglyoxal + Phosphate  (cytosol)
   Genes: WP_050477669.1 or WP_050478773.1 (can also be spontaneous)

2. Aldose reductase (methylglyoxal) (ALR2), EC 1.1.1.-
   H+ + Methylglyoxal + NADPH → Acetol + NADP+  (cytosol)
   Genes: WP_050475990.1 or WP_050478516.1 or WP_050479069.1 or WP_050480059.1

3. L-Lactaldehyde:NADP+ 1-oxidoreductase (LALDO3), EC 1.2.1.49
   H+ + Methylglyoxal + NADPH → L-Lactaldehyde + NADP+  (cytosol)
   Genes: WP_050480071.1

4. Lactoylglutathione lyase (LGTHL), EC 4.4.1.5
   Reduced glutathione + Methylglyoxal → (R)-S-Lactoylglutathione  (cytosol)
   Genes: WP_050477449.1

5. Hydroxyacylglutathione hydrolase (GLYOX), EC 3.1.2.6
   H2O + (R)-S-Lactoylglutathione → Reduced glutathione + H+ + D-Lactate  (cytosol)
   Genes: WP_050475765.1 or WP_050479849.1